Tetrahydrofolate interconversion in Bradyrhizobium niftali

Class: One-carbon metabolism. Proteins placed by automatic annotation (unreviewed entries).

Member: glycine hydroxymethyltransferase (EC 2.1.2.1); D-alanine 2-hydroxymethyltransferase (EC 2.1.2.7). Genes: glyA (E4K65_22880, A0A4Y9LSF6)
  (6R)-5,10-methylene-5,6,7,8-tetrahydrofolate + glycine + H2O = (6S)-5,6,7,8-tetrahydrofolate + L-serine [RHEA:15481]
  (6R)-5,10-methylene-5,6,7,8-tetrahydrofolate + D-alanine + H2O = 2-methylserine + (6S)-5,6,7,8-tetrahydrofolate [RHEA:10064]
Member: methylenetetrahydrofolate reductase (NADH) (EC 1.5.1.54); methylenetetrahydrofolate reductase [NAD(P)H] (EC 1.5.1.20). Genes: metF (E4K65_24720, A0A4Y9LT44)
  (6S)-5-methyl-5,6,7,8-tetrahydrofolate + NAD(+) = (6R)-5,10-methylene-5,6,7,8-tetrahydrofolate + NADH + H(+) [RHEA:19821]
Member: methylenetetrahydrofolate dehydrogenase (NADP(+)) (EC 1.5.1.5); methenyltetrahydrofolate cyclohydrolase (EC 3.5.4.9). Genes: folD (E4K65_38685, A0A4Y9LD46)
  (6R)-5,10-methylene-5,6,7,8-tetrahydrofolate + NADP(+) = (6R)-5,10-methenyltetrahydrofolate + NADPH [RHEA:22812]
  (6R)-5,10-methenyltetrahydrofolate + H2O = (6R)-10-formyltetrahydrofolate + H(+) [RHEA:23700]
